Solute transport > carrier-mediated transport > CDF superfamily > CDF family > manganese cation transporter (Mn-CDF)
Beta vulgaris subsp. vulgaris, MapMan bin assignment (MapMan store resource 534)

Identifier: 24.2.9.2.2
Parent bin: Solute transport > carrier-mediated transport > CDF superfamily > CDF family

Genes assigned to this bin (4):
bv1_021200_scux bv2_037080_ecai bv3_069040_ryth bv4_071530_yiwe
